A KEGG organism pathway
Organism: Cloacibacillus porcorum (Prokaryotes > Bacteria > Synergistota > Cloacibacillus)
Genes are placed on KEGG's reference pathway by orthology. The organism may not use every step.

Reactions
* Lactoyl-CoA => (S)-Lactate. Lactoyl-CoA + Acetate <=> (S)-Lactate + Acetyl-CoA (R05508, EC 2.8.3.1). Catalysed by propionate CoA-transferase: BED41_10210.
* Phenylacetonitrile => Phenylacetic acid. Phenylacetonitrile + 2 H2O <=> Phenylacetic acid + Ammonia (R07855, EC 3.5.5.1). Catalysed by nitrilase: BED41_03630.

Name of this pathway: Styrene degradation - Cloacibacillus porcorum
KEGG pathway cpor00643
Class: Metabolism > Xenobiotics biodegradation and metabolism
